Fatty acids biosynthesis in Polynucleobacter asymbioticus QLW-P1DMWA-1

Genome GCF_000016345.1 (Betaproteobacteria); 15 of 15 orthologous groups present.

- AccA, Acetyl-CoA carboxylase alpha subunit (COG0825; EC 6.4.1.2): PNUC_RS04470 (WP_011902703.1, 323 aa)
- AccB, Biotin carboxyl carrier protein (COG0511): PNUC_RS01125 (WP_011902056.1, 154 aa)
- AccC, Biotin carboxylase (COG0439; EC 6.3.4.14): PNUC_RS01120 (WP_011902055.1, 454 aa)
- AccD, Acetyl-CoA carboxylase beta subunit (COG0777; EC 6.4.1.2): PNUC_RS04035 (WP_011902617.1, 295 aa)
- FabD, Malonyl CoA-acyl carrier protein transacylase (COG0331; EC 2.3.1.39): PNUC_RS02090 (WP_011902244.1, 311 aa)
- FabH, 3-oxoacyl-[acyl-carrier-protein] synthase III (COG0332; EC 2.3.1.41;EC 2.3.1.180): PNUC_RS02085 (WP_011902243.1, 328 aa)
- FabG, 3-oxoacyl-[acyl-carrier-protein] reductase (COG1028; EC 1.1.1.100): PNUC_RS00060 (WP_011901860.1, 256 aa), PNUC_RS01145 (WP_048812037.1, 244 aa), PNUC_RS02095 (WP_011902245.1, 247 aa), PNUC_RS04810 (WP_011902765.1, 246 aa), PNUC_RS05580 (WP_011902910.1, 261 aa), PNUC_RS07260 (WP_011903225.1, 258 aa), PNUC_RS08040 (WP_011903377.1, 267 aa), PNUC_RS08110 (WP_011903391.1, 253 aa), PNUC_RS08370 (WP_011903443.1, 231 aa), PNUC_RS10325 (WP_011903829.1, 273 aa)
- FabA, 3-hydroxymyristoyl/3-hydroxydecanoyl-[acyl carrier protein] dehydratase (COG0764; EC 4.2.1.59): PNUC_RS07535 (WP_011903277.1, 149 aa)
- FabI, Enoyl-[acyl-carrier-protein] reductase (COG0623; EC 1.3.1.9): PNUC_RS06500 (WP_011903078.1, 261 aa)
- FabB, 3-oxoacyl-[acyl-carrier-protein] synthase (COG0304; EC 2.3.1.41): PNUC_RS02105 (WP_011902247.1, 415 aa), PNUC_RS04990 (WP_011902796.1, 415 aa)
- PaaJ, Acetyl-CoA acetyltransferase (COG0183; EC 2.3.1.9): PNUC_RS04825 (WP_011902768.1, 394 aa), PNUC_RS07850 (WP_011903339.1, 390 aa)
- FadB, 3-hydroxyacyl-CoA dehydrogenase (COG1250; EC 1.1.1.35): PNUC_RS02435 (WP_011902310.1, 310 aa), PNUC_RS02465 (WP_011902316.1, 313 aa), PNUC_RS03915 (WP_011902593.1, 284 aa)
- CaiD, Enoyl-CoA hydratase/carnithine racemase (COG1024; EC 4.2.1.17;EC 4.2.1.149): PNUC_RS06915 (WP_011903157.1, 259 aa), PNUC_RS08120 (WP_011903393.1, 350 aa), PNUC_RS08130 (WP_011903395.1, 258 aa), PNUC_RS08390 (WP_011903448.1, 271 aa)
- CaiA, Acyl-CoA dehydrogenase (COG1960; EC 1.3.99.-): PNUC_RS00065 (WP_048812029.1, 389 aa), PNUC_RS02680 (WP_011902359.1, 595 aa), PNUC_RS04255 (WP_011902661.1, 392 aa), PNUC_RS07270 (WP_011903227.1, 389 aa), PNUC_RS08115 (WP_011903392.1, 383 aa)
- AcpP, Acyl carrier protein (COG0236): PNUC_RS02100 (WP_011902246.1, 79 aa), PNUC_RS04985 (WP_011902795.1, 78 aa)
